L-methionine biosynthesis via de novo pathway in Anaerospora hongkongensis

Class: Amino-acid biosynthesis. Proteins placed by automatic annotation (unreviewed entries).

Sub-pathway: L-homoserine from L-aspartate
Step 1 of 3: aspartate kinase (EC 2.7.2.4). Genes: EV210_11697 (A0A4R1PTC0), EV210_110132 (A0A4R1PV01)
  L-aspartate + ATP = 4-phospho-L-aspartate + ADP [RHEA:23776]
Step 2 of 3: aspartate-semialdehyde dehydrogenase (EC 1.2.1.11). Genes: asd (EV210_110131, A0A4R1PV04)
  L-aspartate 4-semialdehyde + phosphate + NADP(+) = 4-phospho-L-aspartate + NADPH + H(+) [RHEA:24284]
Step 3 of 3: homoserine dehydrogenase (EC 1.1.1.3). Genes: EV210_101239 (A0A4R1Q3H5)
  L-homoserine + NADP(+) = L-aspartate 4-semialdehyde + NADPH + H(+) [RHEA:15761]

Sub-pathway: L-methionine from L-homocysteine (MetH route)
Step 1 of 1: methionine synthase (EC 2.1.1.13). Genes: EV210_11527 (A0A4R1PUL1)
  (6S)-5-methyl-5,6,7,8-tetrahydrofolate + L-homocysteine = (6S)-5,6,7,8-tetrahydrofolate + L-methionine [RHEA:11172]

Sub-pathway: O-acetyl-L-homoserine from L-homoserine
Step 1 of 1: homoserine O-acetyltransferase (EC 2.3.1.31). Genes: metXA (EV210_103122, A0A4R1Q2D4), metAA (EV210_102239, A0A4V2Q8Z6)
  L-homoserine + acetyl-CoA = O-acetyl-L-homoserine + CoA [RHEA:13701]
